One carbon pool by folate - Sanguibacter sp. HDW7
KEGG pathway sanw00670
Organism: Sanguibacter sp. HDW7 (Prokaryotes > Bacteria > Actinomycetota > Sanguibacter)
The steps and any description are KEGG's general ones. This genome's genes are matched to them by orthology.
Class: Metabolism > Metabolism of cofactors and vitamins

C1-unit interconversion, prokaryotes (module M00140, partly present)
Step 1: Tetrahydrofolate <=> 5,10-Methylenetetrahydrofolate. 5,10-Methylenetetrahydrofolate + Glycine + H2O <=> Tetrahydrofolate + L-Serine (R00945, EC 2.1.2.1). Catalysed by glycine hydroxymethyltransferase: G7063_03765.
Step 2: 5,10-Methylenetetrahydrofolate <=> 5,10-Methenyltetrahydrofolate. 5,10-Methylenetetrahydrofolate + NADP+ <=> 5,10-Methenyltetrahydrofolate + NADPH (R01220, EC 1.5.1.5). Catalysed by methylenetetrahydrofolate dehydrogenase (NADP+) / methenyltetrahydrofolate cyclohydrolase: G7063_03770.
Step 3: 5,10-Methenyltetrahydrofolate <=> 10-Formyltetrahydrofolate. 5,10-Methenyltetrahydrofolate + H2O <=> 10-Formyltetrahydrofolate + H+ (R01655, EC 3.5.4.9). Catalysed by methylenetetrahydrofolate dehydrogenase (NADP+) / methenyltetrahydrofolate cyclohydrolase: G7063_03770.
Step 4: 10-Formyltetrahydrofolate <=> Tetrahydrofolate. Reaction R00943. No gene is listed for this step.

Methionine degradation (module M00035, partly present)
Step 1: L-Methionine => S-Adenosyl-L-methionine. Orthophosphate + Diphosphate + S-Adenosyl-L-methionine <=> ATP + L-Methionine + H2O (R00177, EC 2.5.1.6). Catalysed by S-adenosylmethionine synthetase: G7063_07885.
Step 2: S-Adenosyl-L-methionine => S-Adenosyl-L-homocysteine. Reaction R04858. No gene is listed for this step.
Step 3: S-Adenosyl-L-homocysteine => L-Homocysteine. S-Adenosyl-L-homocysteine + H2O <=> Adenosine + L-Homocysteine (R00192, EC 3.13.2.1). Catalysed by adenosylhomocysteinase: G7063_03970.
Step 4: L-Serine + L-Homocysteine => L-Cystathionine. Reaction R01290. No gene is listed for this step.

Further reactions
- 5-Methyltetrahydrofolate <=> Tetrahydrofolate. 5-Methyltetrahydrofolate + L-Homocysteine <=> Tetrahydrofolate + L-Methionine (R00946, EC 2.1.1.13). Catalysed by 5-methyltetrahydrofolate--homocysteine methyltransferase: metH (G7063_08575).
- 5,10-Methylenetetrahydrofolate <=> Dihydrofolate. dUMP + 5,10-Methylenetetrahydrofolate <=> Dihydrofolate + dTMP (R02101, EC 2.1.1.45). Catalysed by thymidylate synthase: G7063_06200.
- Dihydrofolate <=> Tetrahydrofolate. Tetrahydrofolate + NAD+ <=> Dihydrofolate + NADH + H+ (R00936, EC 1.5.1.3). Catalysed by dihydrofolate reductase: G7063_06205.
- Dihydrofolate <=> Tetrahydrofolate. Tetrahydrofolate + NADP+ <=> Dihydrofolate + NADPH + H+ (R00939, EC 1.5.1.3). Catalysed by dihydrofolate reductase: G7063_06205.
- 5,10-Methylenetetrahydrofolate => 5-Methyltetrahydrofolate. 5-Methyltetrahydrofolate + NAD+ <=> 5,10-Methylenetetrahydrofolate + NADH + H+ (R07168, EC 1.5.1.54). Catalysed by methylenetetrahydrofolate reductase (NADH): G7063_00150.
- Folinic acid => 5,10-Methenyltetrahydrofolate. ATP + Folinic acid + H+ <=> ADP + Orthophosphate + 5,10-Methenyltetrahydrofolate (R02301, EC 6.3.3.2). Catalysed by 5-formyltetrahydrofolate cyclo-ligase: G7063_11950.
- 5,10-Methenyltetrahydrofolate => Tetrahydrofolate. 5'-Phosphoribosylglycinamide + 5,10-Methenyltetrahydrofolate + H2O <=> 5'-Phosphoribosyl-N-formylglycinamide + Tetrahydrofolate (R04326, EC 2.1.2.2). Catalysed by phosphoribosylglycinamide formyltransferase 1: G7063_03635.
- 10-Formyltetrahydrofolate => Tetrahydrofolate. 10-Formyltetrahydrofolate + H2O <=> Formate + Tetrahydrofolate (R00944, EC 3.5.1.10). Catalysed by formyltetrahydrofolate deformylase: purU (G7063_03735).
- 10-Formyltetrahydrofolate <=> Tetrahydrofolate. 10-Formyltetrahydrofolate + 5'-Phosphoribosylglycinamide <=> Tetrahydrofolate + 5'-Phosphoribosyl-N-formylglycinamide (R04325, EC 2.1.2.2). Catalysed by phosphoribosylglycinamide formyltransferase 1: G7063_03635.
- 10-Formyltetrahydrofolate <=> Tetrahydrofolate. 10-Formyltetrahydrofolate + 1-(5'-Phosphoribosyl)-5-amino-4-imidazolecarboxamide <=> Tetrahydrofolate + 1-(5'-Phosphoribosyl)-5-formamido-4-imidazolecarboxamide (R04560, EC 2.1.2.3). Catalysed by phosphoribosylaminoimidazolecarboxamide formyltransferase / IMP cyclohydrolase: purH (G7063_03660).
- Folate => Tetrahydrofolate. Tetrahydrofolate + 2 NAD+ <=> Folate + 2 NADH + 2 H+ (R00937, EC 1.5.1.3). Catalysed by dihydrofolate reductase: G7063_06205.
- Folate => Tetrahydrofolate. Tetrahydrofolate + 2 NADP+ <=> Folate + 2 NADPH + 2 H+ (R00940, EC 1.5.1.3). Catalysed by dihydrofolate reductase: G7063_06205.
- Folate <=> Dihydrofolate. Dihydrofolate + NAD+ <=> Folate + NADH + H+ (R02235, EC 1.5.1.3). Catalysed by dihydrofolate reductase: G7063_06205.
- Folate <=> Dihydrofolate. Dihydrofolate + NADP+ <=> Folate + NADPH + H+ (R02236, EC 1.5.1.3). Catalysed by dihydrofolate reductase: G7063_06205.

Other genes on the map
- lpdA (G7063_08870): dihydrolipoyl dehydrogenase [K00382; EC 1.8.1.4]
